L-alanine degradation via dehydrogenase pathway in Lentzea albida

Class: Amino-acid degradation. Proteins placed by automatic annotation (unreviewed entries).

Sub-pathway: NH(3) and pyruvate from L-alanine
Step 1 of 1: alanine dehydrogenase (EC 1.4.1.1). Genes: SAMN04488000_103563 (A0A1H9HJB4), SAMN04488000_12935 (A0A1H9X7M6)
  L-alanine + NAD(+) + H2O = pyruvate + NH4(+) + NADH + H(+) [RHEA:18405]
